Cell wall organisation > cellulose > cellulose modification
Fragaria vesca, MapMan bin assignment (PLAZA 5.0)

Identifier: 21.1.3
Parent bin: Cell wall organisation > cellulose
Child terms with annotated genes: Cell wall organisation > cellulose > cellulose modification > class-B endo-1,4-beta-glucanase (5); Cell wall organisation > cellulose > cellulose modification > class-C endo-1,4-beta-glucanase (2)

Cell wall organisation > cellulose > cellulose modification > class-B endo-1,4-beta-glucanase (5):
- FvH4_2g00590
- FvH4_2g00600
- FvH4_2g00610
- FvH4_2g25990
- FvH4_4g33940

Cell wall organisation > cellulose > cellulose modification > class-C endo-1,4-beta-glucanase (2):
FvH4_5g04490, FvH4_5g29090
